One subsystem of Gut microbiome atlas model msp_0465, a genome-scale metabolic model of unclassified Opitutae (metagenomic species pangenome msp_0465): 15 reactions.
The model file names no subsystems; reactions are grouped by the subsystem or pathway that their identifiers have in BiGG, VMH, KEGG or MetaCyc, so a group may be only a fragment of its pathway.

1. Isocitrate:NADP+ oxidoreductase (decarboxylating), EC 1.1.1.42
   NADP + Isocitrate → NADPH + CO2 + 2-Oxoglutarate  (cytosol)

2. S-adenosylmethioninamine:cadaverine 3-aminopropyltransferase, EC 2.5.1.16
   S-Adenosylmethioninamine + Cadaverine → H+ + 5-Methylthioadenosine + Aminopropylcadaverine  (cytosol)

3. glutathione:aminopropylcadaverine ligase (ADP-forming), EC 6.3.1.9
   ATP + GSH + Aminopropylcadaverine → ADP + Phosphate + H+ + Glutathionylaminopropylcadaverine  (cytosol)

4. glutathione:glutathionylaminopropylcadaverine amidase, EC 3.5.1.-
   H2O + Homotrypanothione ⇌ GSH + Glutathionylaminopropylcadaverine  (cytosol)

5. glutathione hydralase (periplasmic), EC 2.3.2.2, 3.4.11.4
   H2O + GSH ⇌ L-Glutamate + Cys-Gly  (cytosol)

6. membrane alanyl aminopeptidase, EC 3.4.11.2, 3.4.11.1, 3.4.11.23, 3.4.13.3
   H2O + Cys-Gly ⇌ Glycine + L-Cysteine  (cytosol)

7. gamma-L-Glutamyl-L-cysteinyl-glycine:spermidine ligase (ADP-forming), EC 6.3.1.8, 6.3.1.9
   ATP + GSH + Spermidine → ADP + Phosphate + H+ + Glutathionylspermidine  (cytosol)

8. gamma-L-Glutamyl-L-cysteinyl-glycine:spermidine amidase, EC 3.5.1.-, 3.5.1.78
   H2O + Glutathionylspermidine ⇌ GSH + Spermidine  (cytosol)

9. Glutathionylspermidine:glutathione ligase (ADP-forming), EC 6.3.1.9
   ATP + GSH + Glutathionylspermidine → ADP + Phosphate + H+ + TSH  (cytosol)

10. glutathione:glutathionylspermidine amidase, EC 3.5.1.-
   H2O + TSH ⇌ GSH + Glutathionylspermidine  (cytosol)

11. glutathione:spermine ligase (ADP-forming), EC 6.3.1.9
   ATP + GSH + Spermine → ADP + Phosphate + H+ + Glutathionylspermine  (cytosol)

12. glutathione:glutathionylspermine ligase (ADP-forming), EC 6.3.1.9
   ATP + GSH + Glutathionylspermine → ADP + Phosphate + H+ + Bis(glutathionyl)spermine  (cytosol)

13. glutathione:glutathionylaminopropylcadaverine ligase (ADP-forming), EC 6.3.1.9
   ATP + GSH + Glutathionylaminopropylcadaverine → ADP + Phosphate + H+ + Homotrypanothione  (cytosol)

14. 2'-deoxyribonucleoside-diphosphate:trypanothione-disulfide, EC 1.17.4.1
   TSH + Ribonucleoside diphosphate → H2O + TSST + 2'-Deoxyribonucleoside diphosphate  (cytosol)

15. 2'-deoxyribonucleoside-diphosphate:tryparedoxin-disulfide, EC 1.17.4.1
   H2O + 2'-Deoxyribonucleoside diphosphate + Tryparedoxin disulfide → 2 H+ + Ribonucleoside diphosphate + Tryparedoxin  (cytosol)

Subsystem: Glutathione metabolism